UDP-alpha-D-xylose biosynthesis in Glycomyces buryatensis

Class: Nucleotide-sugar biosynthesis. Proteins placed by automatic annotation (unreviewed entries).

Other members. Genes: FAB82_24595 (A0A4S8PVH7)
